A KEGG organism pathway
Organism: Spongiibacter taiwanensis (Prokaryotes > Bacteria > other Gammaproteobacteria > Spongiibacter)
Derived from the reference map by orthology, which does not show that the pathway is active here.
Only part of this genome's gene assignments is listed here.

## Reaction sequence 1
1. Nitrate => Nitrite. Nitrite + H2O + 2 Oxidized ferredoxin <=> Nitrate + 2 Reduced ferredoxin (R00791, EC 1.7.7.2). Catalysed by ferredoxin-nitrate reductase: NCG89_03840.
2. Nitrite => Ammonia. Ammonia + 3 NAD+ + 2 H2O <=> Nitrite + 3 NADH + 3 H+ (R00787, EC 1.7.1.15). Catalysed by nitrite reductase (NADH) large subunit: nirB (NCG89_06390); nitrite reductase (NADH) small subunit: nirD (NCG89_06395).

## Further reactions
Ammonia => L-Glutamine. ATP + L-Glutamate + Ammonia <=> ADP + Orthophosphate + L-Glutamine (R00253, EC 6.3.1.2). Catalysed by glutamine synthetase: glnA (NCG89_08055), NCG89_09330.
L-Glutamate <=> Ammonia. L-Glutamate + NAD+ + H2O <=> 2-Oxoglutarate + Ammonia + NADH + H+ (R00243, EC 1.4.1.2). Catalysed by glutamate dehydrogenase: NCG89_12465.
L-Glutamate <=> Ammonia. L-Glutamate + NADP+ + H2O <=> 2-Oxoglutarate + Ammonia + NADPH + H+ (R00248, EC 1.4.1.13). Catalysed by glutamate synthase (NADPH) large chain: gltB (NCG89_13165); glutamate synthase (NADPH) small chain: NCG89_13170.
L-Glutamine => L-Glutamate. 2 L-Glutamate + NADP+ <=> L-Glutamine + 2-Oxoglutarate + NADPH + H+ (R00114, EC 1.4.1.13). Catalysed by glutamate synthase (NADPH) large chain: gltB; glutamate synthase (NADPH) small chain: NCG89_13170.
CO2 => HCO3-. HCO3- + H+ <=> CO2 + H2O (R10092, EC 4.2.1.1). Catalysed by carbonic anhydrase: NCG89_05435, NCG89_15310.
2-Nitropropane => Nitrite. Ethylnitronate + Oxygen + Reduced FMN <=> Acetaldehyde + Nitrite + FMN + H2O (R00025, EC 1.13.12.16). Catalysed by nitronate monooxygenase: NCG89_06185, NCG89_10495, NCG89_10700.
Formamide => Ammonia + Formate. Formamide + H2O <=> Formate + Ammonia (R00524, EC 3.5.1.49). Catalysed by formamidase: NCG89_11630.
Nitrile => Ammonia. Nitrile + 2 H2O <=> Carboxylate + Ammonia (R00540, EC 3.5.5.1). Catalysed by nitrilase: NCG89_14720.

## Other genes on the map
NCG89_00145: ABC transporter ATP-binding protein [K15578; EC 7.3.2.4]

Name of this pathway: Nitrogen metabolism - Spongiibacter taiwanensis
KEGG pathway staw00910
Class: Metabolism > Energy metabolism
